One subsystem of EMBL GEMs Henriciella marina DSM 19595, a genome-scale metabolic model of Henriciella marina DSM 19595: 5 reactions and 6 genes.
The model file names no subsystems; reactions are grouped by the subsystem or pathway that their identifiers have in BiGG, VMH, KEGG or MetaCyc, so a group may be only a fragment of its pathway.

1. Glutamine synthetase, EC 6.3.1.2
   ATP + L-Glutamate + Ammonium -> ADP + L-Glutamine + H+ + Phosphate  (cytosol)
   Genes: WP_018147321.1

2. Glutaminase, EC 6.3.5.5
   L-Glutamine + H2O -> L-Glutamate + Ammonium  (cytosol)
   Genes: WP_018148747.1

3. Glutamate dehydrogenase  NAD, EC 1.4.1.4
   L-Glutamate + H2O + NAD+ -> 2-Oxoglutarate + H+ + NADH + Ammonium  (cytosol)
   Genes: WP_018146849.1 or WP_018149278.1

4. Glutamate dehydrogenase (NADP), EC 1.4.1.4
   L-Glutamate + H2O + NADP+ <-> 2-Oxoglutarate + H+ + NADPH + Ammonium  (cytosol)
   Genes: WP_018146849.1

5. Glutamate synthase (NADPH), EC 1.4.1.13
   2-Oxoglutarate + L-Glutamine + H+ + NADPH -> 2 L-Glutamate + NADP+  (cytosol)
   Genes: WP_018148321.1 and WP_026180688.1

Genes: WP_018147321.1, WP_018146849.1, WP_018149278.1, WP_018148747.1, WP_018148321.1, WP_026180688.1

Subsystem: Glutamate metabolism